# RNA biosynthesis > RNA polymerase I-dependent transcription > transcription initiation factor (CCG/MEE12)

Organism: Carpinus fangiana
Source: MapMan bin assignment (PLAZA 5.0)

Genes assigned to this bin (1):
- Cfa008981

Identifier: 15.2.3
Parent bin: RNA biosynthesis > RNA polymerase I-dependent transcription
